One subsystem of EMBL GEMs Maritalea myrionectae DSM 19524, a genome-scale metabolic model of Maritalea myrionectae DSM 19524: 11 reactions and 12 genes.
The model file names no subsystems; reactions are grouped by the subsystem or pathway that their identifiers have in BiGG, VMH, KEGG or MetaCyc, so a group may be only a fragment of its pathway.

- CoA + S Succinyldihydrolipoamide → Succinyl-CoA + Dihydrolipoamide in the cytosol. Oxoglutarate dehydrogenase (dihydrolipoamide S-succinyltransferase) (EC 2.3.1.61), encoded by WP_027835953.1.
- ATP + CoA + Succinate ⇌ ADP + Phosphate + Succinyl-CoA in the cytosol. Succinyl-CoA synthetase (ADP-forming) (EC 6.2.1.5), encoded by WP_027835950.1 and WP_027835951.1.
- Fumarate + H2O ⇌ L-Malate in the cytosol. Fumarase (EC 4.2.1.2), encoded by WP_027834222.1 or WP_027835990.1.
- L-Malate + NAD+ ⇌ H+ + NADH + Oxaloacetate in the cytosol. Malate dehydrogenase (EC 1.1.1.37), encoded by WP_027835949.1.
- Acetyl-CoA + H2O + Oxaloacetate → Citrate + CoA + H+ in the cytosol. Citrate synthase (EC 2.3.3.3), encoded by WP_027835283.1.
- Citrate ⇌ Isocitrate in the cytosol. Aconitase (EC 4.2.1.3), encoded by WP_027835862.1.
- Cis-Aconitate + H2O ⇌ Isocitrate in the cytosol. Aconitase (half-reaction B, Isocitrate hydro-lyase) (EC 4.2.1.3), encoded by WP_027835862.1.
- Isocitrate + NADP+ ⇌ 2-Oxoglutarate + CO2 + NADPH in the cytosol. Isocitrate dehydrogenase (NADP) (EC 1.1.1.42), encoded by WP_027834323.1.
- 2-Oxoglutarate + CoA + NAD+ → CO2 + NADH + Succinyl-CoA in the cytosol. 2-Oxogluterate dehydrogenase (EC 2.3.1.61), encoded by WP_027833923.1 and WP_027835952.1 and WP_027835953.1.
- Citrate ⇌ Cis-Aconitate + H2O in the cytosol. Aconitase (half-reaction A, Citrate hydro-lyase) (EC 4.2.1.3), encoded by WP_027835862.1.
- FADH2 + Fumarate → FAD + Succinate in the cytosol. Succinate dehydrogenase (EC 1.3.5.1), encoded by WP_027833792.1.

Subsystem: Citric Acid Cycle